Cell division > DNA replication > initiation > GINS DNA replication fork maintenance complex > component PSF3
Beta vulgaris subsp. vulgaris, MapMan bin assignment (MapMan store resource 534)

Identifier: 13.1.2.5.3
Parent bin: Cell division > DNA replication > initiation > GINS DNA replication fork maintenance complex

Genes assigned to this bin (1):
- bv2_027220_xpde
